Nucleotide excision repair - Pedobacter roseus
KEGG pathway proe03420
Organism: Pedobacter roseus (Prokaryotes > Bacteria > Bacteroidota > Pedobacter)
The steps and any description are KEGG's general ones. This genome's genes are matched to them by orthology.
Class: Genetic Information Processing > Replication and repair

Genes:
mfd (H9L23_22075): transcription-repair coupling factor [K03723; EC 5.6.2.4]
uvrA (H9L23_12455): excinuclease ABC subunit UvrA [K03701]
uvrA (H9L23_26015): excinuclease ABC subunit UvrA [K03701]
uvrA (H9L23_01185): excinuclease ABC subunit UvrA [K03701]
uvrB (H9L23_21500): excinuclease ABC subunit UvrB [K03702]
H9L23_19370: excinuclease ABC subunit C [K03703]
H9L23_14175: UvrD-helicase domain-containing protein [K03657; EC 5.6.2.4]
polA (H9L23_21460): DNA polymerase I [K02335; EC 2.7.7.7]
ligA (H9L23_02935): NAD-dependent DNA ligase LigA [K01972; EC 6.5.1.2]
